Organism: Solanum tuberosum
Source: PotatoCyc table of 20230103 (computationally predicted pathway/genome database)

Reaction steps:
1. H+ + (S)-reticuline + NADPH + dioxygen => (S)-corytuberine + NADP+ + 2 H2O (EC 1.14.21)
   enzyme: (S)-corytuberine synthase, encoded by Soltu.DM.03G016900, Soltu.DM.03G016950, Soltu.DM.03G016960, Soltu.DM.03G016990, Soltu.DM.08G027010, Soltu.DM.08G027020
2. S-adenosyl-L-methionine + (S)-corytuberine => H+ + magnoflorine + S-adenosyl-L-homocysteine (EC 2.1.1)
   no enzyme is linked to this step in the database

Genes (6): Soltu.DM.03G016900, Soltu.DM.03G016950, Soltu.DM.03G016960, Soltu.DM.03G016990, Soltu.DM.08G027010, Soltu.DM.08G027020

This is the pathway magnoflorine biosynthesis

Identifier: PWY-5876
Pathway class: Isoquinoline and Benzylisoquinoline Alkaloid Biosynthesis
Evidence in the reference record: computational

Summary (from the reference record of this pathway):
Magnoflorine is an aporphine-type of isoquinoline alkaloid. It was shown to have anti-oxidant activity against the oxidation of low density lipoprotein (LDL)[PMID 17973202]. Our knowledge of magnoflorine biosynthesis came mainly from a recent study in C. japonica[PMID 18230623]. Magnoflorine is derived from (S)-reticuline via an intramolecular C-C phenol-coupling reaction, catalyzed by a novel cytochrome P450, CYP80G2. This C-C phenol-coupling reaction is analogous to the conversion of (R)-reticuline to salutaridine in morphine biosynthesis. In cultured C. japonica cells, berberine is a major alkaloid, and magnoflorine is produced at moderate level.
